L-tryptophan biosynthesis

Organism: Anacardium occidentale
Source: CashewCyc enzyme list, placed on PMN pathways by enzyme name (computationally predicted pathway/genome database)

Identifier: TRPSYN-PWY
Pathway class: L-tryptophan Biosynthesis
Linked pathways: L-serine -> L-serine biosynthesis I; L-glutamine -> L-glutamine biosynthesis I; 5-phospho-α-D-ribose 1-diphosphate -> PRPP biosynthesis
Evidence in the reference record: experimental

Summary (from the reference record of this pathway):
Tryptophan is an essential amino acid. It is synthesized by plants and microbes. The tryptophan biosynthesis pathway in plants is essentially the same as it occurs in microbes[PMID 7640526]. The primary role of the pathway in microbes is to supply tryptophan for protein biosynthesis. In contrast, plants also use the pathway to provide precursors for the synthesis of plant hormone auxin and plant secondary metabolites including glucosinolates and alkaloids. Like its counterpart in microbes, the plant enzyme, anthranilate synthase, catalyzing the first step of the pathway is feed-back regulated by the end product tryptophan[PMID 7972519]. Interestingly, naturally occurring feedback-insensitive anthranilate synthase has been reported in a few plants[PMID 9625706, 16989878]. Expression of the Arabidopsis anthranilate synthase genes is induced by wounding and pathogen infection[PMID 8400875]. The pathway occurs in the chloroplast[PMID 7890741].

Reactions in order:
1. chorismate + L-glutamine => H+ + anthranilate + L-glutamate + pyruvate (EC 4.1.3.27; ANTHRANSYN-RXN)
   enzyme: anthranilate synthase, encoded by Anaoc.0005s1035, Anaoc.0646s0010, Anaoc.0957s0002, Anaoc.0002s0217, Anaoc.0011s0847, Anaoc.0016s1057, Anaoc.0875s0005
2. anthranilate + 5-phospho-α-D-ribose 1-diphosphate => N-(5-phosphoribosyl)-anthranilate + diphosphate (EC 2.4.2.18; PRTRANS-RXN)
   enzyme: anthranilate phosphoribosyl transferase, encoded by Anaoc.0003s0845, Anaoc.0004s1827, Anaoc.0080s0001, Anaoc.1329s0001, Anaoc.0015s0354
3. N-(5-phosphoribosyl)-anthranilate => 1-(2-carboxyphenylamino)-1-deoxy-D-ribulose 5-phosphate (EC 5.3.1.24; PRAISOM-RXN)
   enzyme: phosphoribosylanthranilate isomerase, encoded by Anaoc.0016s1030
4. H+ + 1-(2-carboxyphenylamino)-1-deoxy-D-ribulose 5-phosphate => (1S,2R)-1-C-(indol-3-yl)glycerol 3-phosphate + CO2 + H2O (EC 4.1.1.48; IGPSYN-RXN)
   enzyme: indole-3-glycerol phosphate synthase, encoded by Anaoc.0014s1200, Anaoc.0002s0997
5. (1S,2R)-1-C-(indol-3-yl)glycerol 3-phosphate => indole + D-glyceraldehyde 3-phosphate (EC 4.1.2.8; RXN0-2381)
   enzyme: indoleglycerol phosphate aldolase, encoded by Anaoc.0020s0695, Anaoc.0001s2439, Anaoc.0004s0892, Anaoc.0016s0598, Anaoc.0607s0010, Anaoc.0742s0005, Anaoc.0010s1541
6. L-serine + indole => L-tryptophan + H2O (EC 4.2.1.122; RXN0-2382)
   enzyme: tryptophan synthase, encoded by Anaoc.0020s0695, Anaoc.0001s2439, Anaoc.0004s0892, Anaoc.0016s0598, Anaoc.0607s0010, Anaoc.0742s0005, Anaoc.0010s1541

Genes (22): Anaoc.0005s1035, Anaoc.0646s0010, Anaoc.0957s0002, Anaoc.0002s0217, Anaoc.0011s0847, Anaoc.0016s1057, Anaoc.0875s0005, Anaoc.0003s0845, Anaoc.0004s1827, Anaoc.0080s0001, Anaoc.1329s0001, Anaoc.0015s0354, Anaoc.0016s1030, Anaoc.0014s1200, Anaoc.0002s0997, Anaoc.0020s0695, Anaoc.0001s2439, Anaoc.0004s0892, Anaoc.0016s0598, Anaoc.0607s0010, Anaoc.0742s0005, Anaoc.0010s1541
